One subsystem of AGORA2 Metakosakonia massiliensis JC163, a genome-scale metabolic model of Metakosakonia massiliensis JC163, version 2.01: 4 reactions and 4 genes.
Reactions are grouped by the subsystem they have in other AGORA2 strains.

1. Dimethylallyltranstransferase, EC 2.5.1.1
   Dimethylallyl diphosphate + Isopentenyl diphosphate → Geranyl diphosphate + Diphosphate  (cytoplasm)
   Genes: unknown gene and Metakosakonia_massiliensis_JC163.RAST.CDS.4398 and Metakosakonia_massiliensis_JC163.RAST.CDS.4541 and Metakosakonia_massiliensis_JC163.RAST.CDS.2264
   Rhea 22411; KEGG R01658; MetaNetX MNXR97512

2. Geranyltranstransferase, EC 2.5.1.10
   Geranyl diphosphate + Isopentenyl diphosphate → Farnesyl diphosphate + Diphosphate  (cytoplasm)
   Genes: Metakosakonia_massiliensis_JC163.RAST.CDS.4541 and Metakosakonia_massiliensis_JC163.RAST.CDS.4398 and unknown gene and Metakosakonia_massiliensis_JC163.RAST.CDS.2264
   Rhea 19364; KEGG R02003; MetaNetX MNXR99634

3. Farnesyltranstransferase, EC 2.5.1.29
   Farnesyl diphosphate + Isopentenyl diphosphate → 2-trans,6-trans,10-trans-geranylgeranyl diphosphate(3-) + Diphosphate  (cytoplasm)
   Genes: Metakosakonia_massiliensis_JC163.RAST.CDS.2264 or Metakosakonia_massiliensis_JC163.RAST.CDS.4541
   MetaNetX MNXR55435

4. Farnesyltranstransferase (Trans, Trans, Cis-Geranylgeranyl Diphosphate-Generating), EC 2.5.1.-
   Farnesyl diphosphate + Isopentenyl diphosphate → Diphosphate + trans,trans,cis-Geranylgeranyl diphosphate  (cytoplasm)
   Genes: Metakosakonia_massiliensis_JC163.RAST.CDS.3601
   MetaNetX MNXR99666

Subsystem: Cholesterol metabolism